Pyridoxal 5'-phosphate salvage in Parahaemophilus pittmaniae

Class: Cofactor metabolism. Proteins placed by automatic annotation (unreviewed entries).

Sub-pathway: pyridoxal 5'-phosphate from pyridoxal
Step 1 of 1: pyridoxal kinase (EC 2.7.1.35). Genes: pdxY (NCTC13335_02094, A0A377J2T7)
  pyridoxal + ATP = pyridoxal 5'-phosphate + ADP + H(+) [RHEA:10224]

Sub-pathway: pyridoxal 5'-phosphate from pyridoxine 5'-phosphate
Step 1 of 1: pyridoxal 5'-phosphate synthase (EC 1.4.3.5). Genes: pdxH (NCTC13335_00561, A0A377IWW6)
  pyridoxine 5'-phosphate + O2 = pyridoxal 5'-phosphate + H2O2 [RHEA:15149]
  pyridoxamine 5'-phosphate + O2 + H2O = pyridoxal 5'-phosphate + H2O2 + NH4(+) [RHEA:15817]
